Organism: Calamus simplicifolius
Source: MapMan bin assignment (PLAZA 5.0)

Genes assigned to this bin (4):
CALSI_Maker00002756, CALSI_Maker00009515, CALSI_Maker00012973, CALSI_Maker00050992

MapMan bin: Cell cycle organisation > cytokinesis > phragmoplast microtubule organization > microtubule plus-end-tracking protein (EB1)
Identifier: 13.4.3.1
Parent bin: Cell cycle organisation > cytokinesis > phragmoplast microtubule organization
